IMP biosynthesis via de novo pathway in Shewanella livingstonensis

Class: Purine metabolism. Proteins placed by automatic annotation (unreviewed entries).

Sub-pathway: IMP from 5-formamido-1-(5-phospho-D-ribosyl)imidazole-4-carboxamide
Step 1 of 1: IMP cyclohydrolase (EC 3.5.4.10); phosphoribosylaminoimidazolecarboxamide formyltransferase (EC 2.1.2.3). Genes: purH (EGC82_03980, A0A3G8LS10)
  IMP + H2O = 5-formamido-1-(5-phospho-D-ribosyl)imidazole-4-carboxamide [RHEA:18445]
  (6R)-10-formyltetrahydrofolate + 5-amino-1-(5-phospho-beta-D-ribosyl)imidazole-4-carboxamide = 5-formamido-1-(5-phospho-D-ribosyl)imidazole-4-carboxamide + (6S)-5,6,7,8-tetrahydrofolate [RHEA:22192]

Sub-pathway: N(1)-(5-phospho-D-ribosyl)glycinamide from 5-phospho-alpha-D-ribose 1-diphosphate
Step 1 of 2: amidophosphoribosyltransferase (EC 2.4.2.14). Genes: purF (EGC82_14315, A0A3G8LVZ2)
  5-phospho-beta-D-ribosylamine + L-glutamate + diphosphate = 5-phospho-alpha-D-ribose 1-diphosphate + L-glutamine + H2O [RHEA:14905]
Step 2 of 2: phosphoribosylamine--glycine ligase (EC 6.3.4.13). Genes: purD (A6BLU4), purD (EGC82_03975, A0A3G8LRC2)
  5-phospho-beta-D-ribosylamine + glycine + ATP = N(1)-(5-phospho-beta-D-ribosyl)glycinamide + ADP + phosphate + H(+) [RHEA:17453]

Sub-pathway: N(2)-formyl-N(1)-(5-phospho-D-ribosyl)glycinamide from N(1)-(5-phospho-D-ribosyl)glycinamide (10-formyl THF route)
Step 1 of 1: phosphoribosylglycinamide formyltransferase 1 (EC 2.1.2.2). Genes: purN (EGC82_14045, A0A3G8LYF5)
  N(1)-(5-phospho-beta-D-ribosyl)glycinamide + (6R)-10-formyltetrahydrofolate = N(2)-formyl-N(1)-(5-phospho-beta-D-ribosyl)glycinamide + (6S)-5,6,7,8-tetrahydrofolate + H(+) [RHEA:15053]

Sub-pathway: N(2)-formyl-N(1)-(5-phospho-D-ribosyl)glycinamide from N(1)-(5-phospho-D-ribosyl)glycinamide (formate route)
Step 1 of 1: phosphoribosylglycinamide formyltransferase 2 (EC 6.3.1.21). Genes: purT (EGC82_17430, A0A3G8LXF5)
  N(1)-(5-phospho-beta-D-ribosyl)glycinamide + formate + ATP = N(2)-formyl-N(1)-(5-phospho-beta-D-ribosyl)glycinamide + ADP + phosphate + H(+) [RHEA:24829]

Sub-pathway: 5-amino-1-(5-phospho-D-ribosyl)imidazole from N(2)-formyl-N(1)-(5-phospho-D-ribosyl)glycinamide
Step 1 of 2: phosphoribosylformylglycinamidine synthase (EC 6.3.5.3). Genes: purL (EGC82_07440, A0A3G8M1X0)
  N(2)-formyl-N(1)-(5-phospho-beta-D-ribosyl)glycinamide + L-glutamine + ATP + H2O = 2-formamido-N(1)-(5-O-phospho-beta-D-ribosyl)acetamidine + L-glutamate + ADP + phosphate + H(+) [RHEA:17129]
Step 2 of 2: phosphoribosylformylglycinamidine cyclo-ligase (EC 6.3.3.1). Genes: purM (EGC82_14040, A0A3G8LVX3)
  2-formamido-N(1)-(5-O-phospho-beta-D-ribosyl)acetamidine + ATP = 5-amino-1-(5-phospho-beta-D-ribosyl)imidazole + ADP + phosphate + H(+) [RHEA:23032]

Sub-pathway: 5-amino-1-(5-phospho-D-ribosyl)imidazole-4-carboxylate from 5-amino-1-(5-phospho-D-ribosyl)imidazole (N5-CAIR route)
Step 1 of 2: 5-(carboxyamino)imidazole ribonucleotide synthase (EC 6.3.4.18). Genes: purK (EGC82_07080, A0A3G8LV49)
  5-amino-1-(5-phospho-beta-D-ribosyl)imidazole + hydrogencarbonate + ATP = 5-carboxyamino-1-(5-phospho-D-ribosyl)imidazole + ADP + phosphate + 2 H(+) [RHEA:19317]
Step 2 of 2: 5-(carboxyamino)imidazole ribonucleotide mutase (EC 5.4.99.18). Genes: purE (EGC82_07085, A0A3G8LSL7)
  5-carboxyamino-1-(5-phospho-D-ribosyl)imidazole + H(+) = 5-amino-1-(5-phospho-D-ribosyl)imidazole-4-carboxylate [RHEA:13193]

Sub-pathway: 5-amino-1-(5-phospho-D-ribosyl)imidazole-4-carboxamide from 5-amino-1-(5-phospho-D-ribosyl)imidazole-4-carboxylate
Step 1 of 2: phosphoribosylaminoimidazolesuccinocarboxamide synthase (EC 6.3.2.6). Genes: purC (EGC82_20655, A0A3G8LZA4)
  5-amino-1-(5-phospho-D-ribosyl)imidazole-4-carboxylate + L-aspartate + ATP = (2S)-2-[5-amino-1-(5-phospho-beta-D-ribosyl)imidazole-4-carboxamido]succinate + ADP + phosphate + 2 H(+) [RHEA:22628]
Step 2 of 2: adenylosuccinate lyase (EC 4.3.2.2). Genes: EGC82_09825 (A0A3G8LVV7)
  (2S)-2-[5-amino-1-(5-phospho-beta-D-ribosyl)imidazole-4-carboxamido]succinate = 5-amino-1-(5-phospho-beta-D-ribosyl)imidazole-4-carboxamide + fumarate [RHEA:23920]
  N(6)-(1,2-dicarboxyethyl)-AMP = fumarate + AMP [RHEA:16853]

Sub-pathway: formate from 10-formyl-5,6,7,8-tetrahydrofolate
Step 1 of 1: formyltetrahydrofolate deformylase (EC 3.5.1.10). Genes: purU (EGC82_15005, A0A3G8LYX3)
  (6R)-10-formyltetrahydrofolate + H2O = (6S)-5,6,7,8-tetrahydrofolate + formate + H(+) [RHEA:19833]
